Organism: Acetonema longum DSM 6540. Proteins placed by automatic annotation (unreviewed entries).

Member: glycerol-3-phosphate dehydrogenase [NAD(P)(+)] (EC 1.1.1.94); glycerol-3-phosphate dehydrogenase (NAD(+)) (EC 1.1.1.8). Genes: gpsA (ALO_05498, F7NGB6)
  sn-glycerol 3-phosphate + NAD(+) = dihydroxyacetone phosphate + NADH + H(+) [RHEA:11092]
  sn-glycerol 3-phosphate + NADP(+) = dihydroxyacetone phosphate + NADPH + H(+) [RHEA:11096]

Pathway: glycerophospholipid metabolism (membrane lipid metabolism) in Acetonema longum DSM 6540.
